Organism: Sphingobacterium psychroaquaticum. Proteins placed by automatic annotation (unreviewed entries).

Sub-pathway: (S)-malate from fumarate
Step 1 of 1: fumarate hydratase (EC 4.2.1.2). Genes: fumC (SAMN05660862_2867, A0A1X7KGP6)
  (S)-malate = fumarate + H2O [RHEA:12460]

Sub-pathway: oxaloacetate from (S)-malate (quinone route)
Step 1 of 1: malate dehydrogenase (quinone) (EC 1.1.5.4). Genes: mqo (SAMN05660862_0587, A0A1X7I973)
  (S)-malate + a quinone = a quinol + oxaloacetate [RHEA:46012]

Sub-pathway: isocitrate from oxaloacetate
Step 1 of 2: citrate synthase (unknown stereospecificity) (EC 2.3.3.16); citrate (Si)-synthase (EC 2.3.3.1). Genes: SAMN05660862_3093 (A0A1X7KRH7)
  oxaloacetate + acetyl-CoA + H2O = citrate + CoA + H(+) [RHEA:16845]
Step 1 of 2: citrate synthase (unknown stereospecificity) (EC 2.3.3.16); citrate (Si)-synthase (EC 2.3.3.1); 2-methylcitrate synthase (EC 2.3.3.5). Genes: SAMN05660862_3165 (A0A1X7KRK3)
  oxaloacetate + acetyl-CoA + H2O = citrate + CoA + H(+) [RHEA:16845]
  propanoyl-CoA + oxaloacetate + H2O = (2S,3S)-2-methylcitrate + CoA + H(+) [RHEA:23780]
Step 2 of 2: aconitate hydratase (EC 4.2.1.3). Genes: SAMN05660862_1026 (A0A1X7INU6)
  citrate = D-threo-isocitrate [RHEA:10336]

Sub-pathway: succinate from succinyl-CoA (ligase route)
Step 1 of 1: succinate--CoA ligase (ADP-forming) (EC 6.2.1.5); succinate--CoA ligase (GDP-forming) (EC 6.2.1.4). Genes: sucD (SAMN05660862_2999, A0A1X7KM59), sucC (SAMN05660862_3744, A0A1X7LAD9)
  succinate + ATP + CoA = succinyl-CoA + ADP + phosphate [RHEA:17661]
  GTP + succinate + CoA = succinyl-CoA + GDP + phosphate [RHEA:22120]

Pathway: tricarboxylic acid cycle (carbohydrate metabolism) in Sphingobacterium psychroaquaticum.
